Glycogen biosynthesis in Pyrrhoderma noxium

Class: Glycan biosynthesis. Proteins placed by automatic annotation (unreviewed entries).

Member: glycogen(starch) synthase (EC 2.4.1.11). Genes: PNOK_0962200 (A0A286U6B5)
  [(1->4)-alpha-D-glucosyl](n) + UDP-alpha-D-glucose = [(1->4)-alpha-D-glucosyl](n+1) + UDP + H(+) [RHEA:18549]
Other members. Genes: PNOK_0377500 (A0A286UNI4)
